Organism: Oryza sativa ssp. japonica
Source: MapMan bin assignment (PLAZA 5.0)

Genes assigned to this bin (1):
- LOC4328596 (mediator of RNA polymerase II transcription subunit 18)

MapMan bin: RNA biosynthesis > RNA polymerase II-dependent transcription > transcription co-activation > MEDIATOR complex > head module > component MED18
Identifier: 15.3.4.4.1.5
Parent bin: RNA biosynthesis > RNA polymerase II-dependent transcription > transcription co-activation > MEDIATOR complex > head module
